EMBL GEMs Methylophaga lonarensis MPL: Folate biosynthesis
Organism: Methylophaga lonarensis MPL
3 reactions and 2 genes.
The model file names no subsystems; reactions are grouped by the subsystem or pathway that their identifiers have in BiGG, VMH, KEGG or MetaCyc, so a group may be only a fragment of its pathway.

1. Dihydroneopterin aldolase
   Dihydroneopterin => Glycolaldehyde + 2 Amino 4 hydroxy 6 hydroxymethyl 7 8 dihydropteridine  (cytosol)

2. Dihydropteroate synthase
   4-Aminobenzoate + 2 Amino 4 hydroxy 6 hydroxymethyl 7 8 dihydropteridine => Dihydropteroate + H2O  (cytosol)
   Genes: WP_009726785.1

3. PABB, EC 2.6.1.85
   Chorismate + Ammonium => 4-amino-4-deoxychorismate + H2O  (cytosol)
   Genes: WP_009725476.1